Organism: Litoreibacter ponti. Proteins placed by automatic annotation (unreviewed entries).

Sub-pathway: IMP from hypoxanthine
Step 1 of 1: hypoxanthine phosphoribosyltransferase (EC 2.4.2.8). Genes: C8N43_0450 (A0A2T6BIC5)
  IMP + diphosphate = hypoxanthine + 5-phospho-alpha-D-ribose 1-diphosphate [RHEA:17973]
  GMP + diphosphate = guanine + 5-phospho-alpha-D-ribose 1-diphosphate [RHEA:25424]

Pathway: IMP biosynthesis via salvage pathway (purine metabolism) in Litoreibacter ponti.
